Organism: Homo sapiens

Predicted complexes listed under this subunit:
- [this subunit], SLC7A14 [hu.MAP3]

Subunit: CAMLG